Phosphatidylethanolamine biosynthesis in Trichoderma arundinaceum

Class: Phospholipid metabolism. Proteins placed by automatic annotation (unreviewed entries).

Sub-pathway: phosphatidylethanolamine from CDP-diacylglycerol
Step 1 of 2: CDP-diacylglycerol--serine O-phosphatidyltransferase (EC 2.7.8.8). Genes: TARUN_5755 (A0A395NKA8)
  a CDP-1,2-diacyl-sn-glycerol + L-serine = a 1,2-diacyl-sn-glycero-3-phospho-L-serine + CMP + H(+) [RHEA:16913]
Step 2 of 2: phosphatidylserine decarboxylase (EC 4.1.1.65). Genes: PSD2 (TARUN_6765, A0A395NHL6), PSD1 (TARUN_5298, A0A395NLL1)
  a 1,2-diacyl-sn-glycero-3-phospho-L-serine + H(+) = a 1,2-diacyl-sn-glycero-3-phosphoethanolamine + CO2 [RHEA:20828]

Not placed at a step:
Other members. Genes: TARUN_3616 (A0A395NRE5), TARUN_2707 (A0A395NTU0)
